Cholesterol biosynthesis in Podilymbus podiceps

Class: Steroid biosynthesis. Proteins placed by automatic annotation (unreviewed entries).

Member: diphosphomevalonate decarboxylase (EC 4.1.1.33). Genes: Mvd (PODPOD_R13204, A0A7L0TLH2)
  (R)-5-diphosphomevalonate + ATP = isopentenyl diphosphate + ADP + CO2 + phosphate [RHEA:23732]
Member: 7-dehydrocholesterol reductase (EC 1.3.1.21). Genes: Dhcr7 (PODPOD_R13727, A0A7L0SJZ7)
  cholesterol + NADP(+) = 7-dehydrocholesterol + NADPH + H(+) [RHEA:23984]
  7-dehydrodesmosterol + NADPH + H(+) = desmosterol + NADP(+) [RHEA:46740]
Member: Delta(14)-sterol reductase (EC 1.3.1.70). Genes: Lbr (PODPOD_R00567, A0A7L0SZQ4)
  5alpha-cholest-8,14-dien-3beta-ol + NADPH + H(+) = 5alpha-cholest-8-en-3beta-ol + NADP(+) [RHEA:46456]
  4,4-dimethyl-8,14-cholestadien-3beta-ol + NADPH + H(+) = 4,4-dimethyl-5alpha-cholest-8-en-3beta-ol + NADP(+) [RHEA:46812]
  4,4-dimethyl-5alpha-cholesta-8,24-dien-3beta-ol + NADP(+) = 4,4-dimethyl-5alpha-cholesta-8,14,24-trien-3beta-ol + NADPH + H(+) [RHEA:18561]
